EMBL GEMs Ruegeria mobilis F1926: Aromatic Compounds Degradation, B Ketoadipate pathway
Organism: Ruegeria mobilis F1926
5 reactions and 6 genes.
The model file names no subsystems; reactions are grouped by the subsystem or pathway that their identifiers have in BiGG, VMH, KEGG or MetaCyc, so a group may be only a fragment of its pathway.

reaction | equation | compartment | EC | gene rule | PMID
4 hydroxybenzoate NADPHoxygen oxidoreductase  3 hydroxylating | 4-Hydroxybenzoate + H+ + NADPH + O2 -> H2O + NADP+ + 3,4-Dihydroxybenzoate | cytosol | 1.14.13.33 | pobA | -
Protocatechuate 3 4 dioxygenase | O2 + 3,4-Dihydroxybenzoate -> 2 H+ + Cis,cis-Butadiene-1,2,4-tricarboxylate | cytosol | 1.13.11.3 | pcaH and pcaG | -
MUCCY kt | H+ + Cis,cis-Butadiene-1,2,4-tricarboxylate -> 4-Carboxymuconolactone | cytosol | 5.5.1.2 | K529_RS10615 | -
4CMLCL kt | H+ + 4-Carboxymuconolactone -> CO2 + 5-Oxo-4,5-dihydrofuran-2-acetate | cytosol | 4.1.1.44 | pcaC | -
3-oxoadipate enol-lactone hydrolase | H2O + 5-Oxo-4,5-dihydrofuran-2-acetate -> H+ + 3-Oxoadipate | cytosol | 3.1.1.24 | pcaD | -

Genes: pcaC, pobA, K529_RS10615, pcaD, pcaH, pcaG